Organism: Spiroplasma helicoides. Proteins placed by automatic annotation (unreviewed entries).

Other members. Genes: lsp (SHELI_v1c07060, A0A1B3SL51)

Pathway: lipoprotein biosynthesis (signal peptide cleavage) (protein modification) in Spiroplasma helicoides.
